L-methionine biosynthesis via salvage pathway in Paenibacillus polysaccharolyticus

Class: Amino-acid biosynthesis. Proteins placed by automatic annotation (unreviewed entries).

Sub-pathway: S-methyl-5-thio-alpha-D-ribose 1-phosphate from S-methyl-5'-thioadenosine (hydrolase route)
Step 2 of 2: S-methyl-5-thioribose kinase (EC 2.7.1.100). Genes: mtnK (SAMN05720606_10898, A0A1G5I853)
  5-(methylsulfanyl)-D-ribose + ATP = 5-(methylsulfanyl)-alpha-D-ribose 1-phosphate + ADP + H(+) [RHEA:22312]

Sub-pathway: L-methionine from S-methyl-5-thio-alpha-D-ribose 1-phosphate
Step 1 of 6: S-methyl-5-thioribose-1-phosphate isomerase (EC 5.3.1.23). Genes: mtnA (SAMN05720606_10897, A0A1G5I862)
  5-(methylsulfanyl)-alpha-D-ribose 1-phosphate = 5-(methylsulfanyl)-D-ribulose 1-phosphate [RHEA:19989]
Step 2 of 6: methylthioribulose 1-phosphate dehydratase (EC 4.2.1.109). Genes: mtnB (SAMN05720606_103305, A0A1G5EHS6)
  5-(methylsulfanyl)-D-ribulose 1-phosphate = 5-methylsulfanyl-2,3-dioxopentyl phosphate + H2O [RHEA:15549]
Step 4 of 6: 2-hydroxy-3-keto-5-methylthiopentenyl-1-phosphate phosphatase (EC 3.1.3.87). Genes: mtnX (SAMN05720606_103304, A0A1G5EJB2)
  2-hydroxy-5-methylsulfanyl-3-oxopent-1-enyl phosphate + H2O = 1,2-dihydroxy-5-(methylsulfanyl)pent-1-en-3-one + phosphate [RHEA:14481]
Step 5 of 6: acireductone dioxygenase (Ni(2+)-requiring) (EC 1.13.11.53); acireductone dioxygenase (Fe(2+)-requiring) (EC 1.13.11.54). Genes: mtnD (SAMN05720606_103117, A0A1G5E1S6)
  1,2-dihydroxy-5-(methylsulfanyl)pent-1-en-3-one + O2 = 3-(methylsulfanyl)propanoate + CO + formate + 2 H(+) [RHEA:14161]
  1,2-dihydroxy-5-(methylsulfanyl)pent-1-en-3-one + O2 = 4-methylsulfanyl-2-oxobutanoate + formate + 2 H(+) [RHEA:24504]

Not placed at a step:
Other members. Genes: SAMN05720606_11649 (A0A1G5KNF9)
